One subsystem of EMBL GEMs Thermacetogenium phaeum DSM 12270, a genome-scale metabolic model of Thermacetogenium phaeum DSM 12270: 26 reactions and 5 genes.
The model file names no subsystems; reactions are grouped by the subsystem or pathway that their identifiers have in BiGG, VMH, KEGG or MetaCyc, so a group may be only a fragment of its pathway.

- Acetyl-CoA + Tetradecanoyl-CoA (n-C14:0CoA) ⇌ 3-Oxohexadecanoyl-CoA + CoA in the cytosol. Acetyl-CoA C-acyltransferase (tetradecanoyl-CoA) (r) (EC 2.3.1.9), no gene assigned.
- Acetyl-CoA + ATP + Bicarbonate → ADP + H+ + Malonyl-CoA + Phosphate in the cytosol. Acetyl-CoA carboxylase (EC 6.4.1.2), no gene assigned.
- Acyl carrier protein + Malonyl-CoA ⇌ CoA + Malonyl-[acyl-carrier protein] in the cytosol. Malonyl-CoA-ACP transacylase (EC 2.3.1.86), encoded by WP_015050117.1 and WP_015050471.1.
- Acetyl-ACP + H+ + Malonyl-[acyl-carrier protein] → Acyl carrier protein + Acetoacetyl-ACP + CO2 in the cytosol. Beta-ketoacyl-ACP synthase (EC 2.3.1.86), encoded by WP_015050469.1 or WP_015050473.1.
- Acyl carrier protein + Acetyl-CoA ⇌ Acetyl-ACP + CoA in the cytosol. Acetyl-CoA ACP transacylase (EC 2.3.1.86), encoded by WP_015050469.1 or WP_015050473.1.
- Acetyl-CoA + H+ + Malonyl-[acyl-carrier protein] → Acetoacetyl-ACP + CO2 + CoA in the cytosol. Beta-ketoacyl-ACP synthase (2) (EC 2.3.1.180), encoded by WP_015050469.1 or WP_015050473.1.
- H+ + Malonyl-[acyl-carrier protein] → Acetyl-ACP + CO2 in the cytosol. Malonyl-ACP decarboxylase (EC 4.1.1.87), encoded by WP_015050469.1 or WP_015050473.1.
- FAD + Tetradecanoyl-CoA (n-C14:0CoA) ⇌ FADH2 + Trans-Tetradec-2-enoyl-CoA in the cytosol. Acyl-CoA dehydrogenase (tetradecanoyl-CoA) (EC 1.3.99.3), no gene assigned.
- Tetradecenoyl-CoA (n-C14:1CoA) ⇌ Trans-Tetradec-2-enoyl-CoA in the cytosol. 3-cis-2-trans-enoyl-CoA isomerase (EC 5.3.3.8), encoded by WP_015049376.1.
- FAD + Palmitoyl-CoA (n-C16:0CoA) ⇌ FADH2 + Trans-Hexadec-2-enoyl-CoA in the cytosol. Acyl-CoA dehydrogenase (hexadecanoyl-CoA) (EC 1.3.99.3), no gene assigned.
- Hexadecenoyl-CoA (n-C16:1CoA) ⇌ Trans-Hexadec-2-enoyl-CoA in the cytosol. 3-cis-2-trans-enoyl-CoA isomerase (EC 5.3.3.8), encoded by WP_015049376.1.
- (S)-3-Hydroxyhexadecanoyl-CoA ⇌ H2O + Trans-Hexadec-2-enoyl-CoA in the cytosol. 3-hydroxyacyl-CoA dehydratase (3-hydroxyhexadecanoyl-CoA) (EC 4.2.1.74), no gene assigned.
- Octadecenoyl-CoA (n-C18:1CoA) ⇌ Trans-Octadec-2-enoyl-CoA in the cytosol. 3-cis-2-trans-enoyl-CoA isomerase (EC 5.3.3.8), encoded by WP_015049376.1.
- (S)-3-Hydroxyhexadecanoyl-CoA + NAD+ → 3-Oxohexadecanoyl-CoA + H+ + NADH in the cytosol. 3-hydroxyacyl-CoA dehydrogenase (3-oxohexadecanoyl-CoA) (EC 1.1.1.35), encoded by WP_015049376.1.
- Acetoacetyl-CoA + H+ + NADH ⇌ (S)-3-Hydroxybutanoyl-CoA + NAD+ in the cytosol. 3-hydroxyacyl-CoA dehydrogenase (acetoacetyl-CoA) (EC 1.1.1.35), no gene assigned.
- (S)-3-Hydroxybutanoyl-CoA + NAD+ → Acetoacetyl-CoA + H+ + NADH in the cytosol. 3-hydroxyacyl-CoA dehydrogenase (acetoacetyl-CoA) (EC 1.1.1.35), encoded by WP_015049376.1.
- 3-Oxohexanoyl-CoA + H+ + NADH ⇌ (S)-3-Hydroxyhexanoyl-CoA + NAD+ in the cytosol. 3-hydroxyacyl-CoA dehydrogenase (3-oxohexanoyl-CoA) (EC 1.1.1.35), no gene assigned.
- (S)-3-Hydroxyhexanoyl-CoA + NAD+ → 3-Oxohexanoyl-CoA + H+ + NADH in the cytosol. 3-hydroxyacyl-CoA dehydrogenase (3-oxohexanoyl-CoA) (EC 1.1.1.35), encoded by WP_015049376.1.
- 3-Oxooctanoyl-CoA + H+ + NADH ⇌ (S)-3-Hydroxyoctanoyl-CoA + NAD+ in the cytosol. 3-hydroxyacyl-CoA dehydrogenase (3-oxooctanoyl-CoA) (EC 1.1.1.35), no gene assigned.
- (S)-3-Hydroxyoctanoyl-CoA + NAD+ → 3-Oxooctanoyl-CoA + H+ + NADH in the cytosol. 3-hydroxyacyl-CoA dehydrogenase (3-oxooctanoyl-CoA) (EC 1.1.1.35), encoded by WP_015049376.1.
- 3-Oxodecanoyl-CoA + H+ + NADH ⇌ (S)-3-Hydroxydecanoyl-CoA + NAD+ in the cytosol. 3-hydroxyacyl-CoA dehydrogenase (3-oxodecanoyl-CoA) (EC 1.1.1.35), no gene assigned.
- (S)-3-Hydroxydecanoyl-CoA + NAD+ → 3-Oxodecanoyl-CoA + H+ + NADH in the cytosol. 3-hydroxyacyl-CoA dehydrogenase (3-oxodecanoyl-CoA) (EC 1.1.1.35), encoded by WP_015049376.1.
- 3-Oxododecanoyl-CoA + H+ + NADH ⇌ (S)-3-Hydroxydodecanoyl-CoA + NAD+ in the cytosol. 3-hydroxyacyl-CoA dehydrogenase (3-oxododecanoyl-CoA) (EC 1.1.1.35), no gene assigned.
- (S)-3-Hydroxydodecanoyl-CoA + NAD+ → 3-Oxododecanoyl-CoA + H+ + NADH in the cytosol. 3-hydroxyacyl-CoA dehydrogenase (3-oxododecanoyl-CoA) (EC 1.1.1.35), encoded by WP_015049376.1.
- 3-Oxotetradecanoyl-CoA + H+ + NADH ⇌ (S)-3-Hydroxytetradecanoyl-CoA + NAD+ in the cytosol. 3-hydroxyacyl-CoA dehydrogenase (3-oxotetradecanoyl-CoA) (EC 1.1.1.35), no gene assigned.
- (S)-3-Hydroxytetradecanoyl-CoA + NAD+ → 3-Oxotetradecanoyl-CoA + H+ + NADH in the cytosol. 3-hydroxyacyl-CoA dehydrogenase (3-oxotetradecanoyl-CoA) (EC 1.1.1.35), encoded by WP_015049376.1.

Genes: WP_015050469.1, WP_015050473.1, WP_015049376.1, WP_015050117.1, WP_015050471.1

Subsystem: Membrane Lipid Metabolism